Organism: Agrilutibacter terrestris. Proteins placed by automatic annotation (unreviewed entries).

Member: enoyl-[acyl-carrier-protein] reductase (NADH) (EC 1.3.1.9). Genes: H8B22_02035 (A0A7H0FYC7)
  a 2,3-saturated acyl-[ACP] + NAD(+) = a (2E)-enoyl-[ACP] + NADH + H(+) [RHEA:10240]
Member: beta-ketoacyl-[acyl-carrier-protein] synthase III (EC 2.3.1.180). Genes: fabH (H8B22_01880, A0A7H0FYA3)
  malonyl-[ACP] + acetyl-CoA + H(+) = 3-oxobutanoyl-[ACP] + CO2 + CoA [RHEA:12080]
Member: 3-oxoacyl-[acyl-carrier-protein] reductase (EC 1.1.1.100). Genes: fabG (H8B22_01870, A0A7H0FYA1)
  a (3R)-hydroxyacyl-[ACP] + NADP(+) = a 3-oxoacyl-[ACP] + NADPH + H(+) [RHEA:17397]
Member: beta-ketoacyl-[acyl-carrier-protein] synthase I (EC 2.3.1.41); beta-ketoacyl-[acyl-carrier-protein] synthase II (EC 2.3.1.179). Genes: fabF (H8B22_01860, A0A7H0FY99)
  a fatty acyl-[ACP] + malonyl-[ACP] + H(+) = a 3-oxoacyl-[ACP] + holo-[ACP] + CO2 [RHEA:22836]
  (9Z)-hexadecenoyl-[ACP] + malonyl-[ACP] + H(+) = 3-oxo-(11Z)-octadecenoyl-[ACP] + holo-[ACP] + CO2 [RHEA:55040]
Other members. Genes: H8B22_14690 (A0A7H0FXB7), acpP (H8B22_01865, A0A7H0FYA0), H8B22_05035 (A0A7H0FZV9), H8B22_08410 (A0A7H0G1J0)

Pathway: fatty acid biosynthesis (lipid metabolism) in Agrilutibacter terrestris.
